Nicotinate and nicotinamide metabolism in Marinobacter mangrovi
Subsystem of 2803918.3 (emmamglass/ProbioticsAndWomensHealth), a genome-scale metabolic model of Marinobacter mangrovi. It holds 18 reactions and 32 genes.
The model file names no subsystems; reactions are grouped by the subsystem or pathway that their identifiers have in BiGG, VMH, KEGG or MetaCyc, so a group may be only a fragment of its pathway.
The model names genes by KEGG entries, such as mbas:ALGA_0196. These are probably homologs, not this organism's own genes.

- H2O + NAD -> AMP + 2 H+ + Nicotinamide ribonucleotide in the cytosol. NAD diphosphatase (EC 3.6.1.22, 3.6.1.9), encoded by mbas:ALGA_0196 or marj:MARI_19700 or mari:ACP86_15130.
- Nicotinamide ribonucleotide + H2O <-> N-Ribosylnicotinamide + Phosphate in the cytosol. Nicotinamide ribonucleotide phosphohydrolase (EC 3.1.3.5), encoded by mick:B1A86_00001515 or msq:BKP64_08060 or adi:B5T_02934 or bih:BIP78_1623 or msq:BKP64_14325 or mhc:MARHY3655 or maq:Maqu_1307.
- Phosphate + N-Ribosylnicotinamide <-> H+ + Nicotinamide + Ribose 1-phosphate in the cytosol. N-Ribosylnicotinamide:orthophosphate ribosyltransferase (EC 2.4.2.1), encoded by apv:Apar_0977.
- Nicotinamide + H2O <-> Niacin + NH3 in the cytosol. Nicotinamidase (EC 3.5.1.19, 3.5.1.4), encoded by hel:HELO_3668 or mmin:MMIN_37020 or clap:NCTC11466_02685.
- 2 Ferricytochrome + H2O + Niacin <-> 2 Ferrocytochrome + 6-Hydroxynicotinate + 2 H+ in the cytosol. nicotinate:cytochrome 6-oxidoreductase (hydroxylating) (EC 1.17.2.1), encoded by metd:C0214_00680 or ote:Oter_3127 or sus:Acid_4799.
- Nicotinate D-ribonucleoside + Phosphate <-> H+ + Niacin + Ribose 1-phosphate in the cytosol. Nicotinate D-ribonucleoside:orthophosphate ribosyltransferase (EC 2.4.2.1), encoded by apv:Apar_0977.
- PPi + Nicotinate ribonucleotide <-> PRPP + Niacin in the cytosol. Nicotinate Phosphoribosyltransferase (EC 2.4.2.11), encoded by msr:AU15_00120 or aaxa:NCTC10138_01451.
- ATP + Nicotinamide ribonucleotide <-> NAD + PPi in the cytosol. Atp:Nicotinamide-Nucleotide Adenylyltransferase, Nucleus (EC 2.7.7.1, 2.7.7.18), encoded by mara:D0851_17075 or gdj:Gdia_1083.
- H2O + Nicotinamide ribonucleotide <-> NH3 + Nicotinate ribonucleotide in the cytosol. Nicotinamide-D-ribonucleotide amidohydrolase (EC 3.5.1.42), encoded by msr:AU15_14805.
- Nicotinate ribonucleotide + H2O -> Nicotinate D-ribonucleoside + Phosphate in the cytosol. Nicotinate D-ribonucleotide phosphohydrolase (EC 3.1.3.5), encoded by mick:B1A86_00001515 or msq:BKP64_08060 or adi:B5T_02934 or bih:BIP78_1623 or msq:BKP64_14325 or mhc:MARHY3655 or maq:Maqu_1307.
- Deamido-NAD + H2O <-> AMP + 2 H+ + Nicotinate ribonucleotide in the cytosol. Deamino-NAD+ nucleotidohydrolase (EC 3.6.1.22, 3.6.1.9), encoded by mbas:ALGA_0196 or marj:MARI_19700 or mari:ACP86_15130.
- ATP + Nicotinate ribonucleotide -> PPi + Deamido-NAD in the cytosol. Atp:Nicotinamide-Nucleotide Adenylyltransferase, Nucleus (EC 2.7.7.1, 2.7.7.18), encoded by mara:D0851_17075 or gdj:Gdia_1083.
- H2O + ATP + L-Glutamine + Deamido-NAD -> NAD + PPi + AMP + L-Glutamate + 2 H+ in the cytosol. Nad(+) Synthase (Glutamine-Hydrolysing) (EC 6.3.5.1), encoded by lhk:LHK_01269 or maq:Maqu_0876.
- NAD + NADPH <-> NADH + NADP in the cytosol. Nad(P)(+) Transhydrogenase (B-Specific) (EC 1.6.1.1, 1.6.1.2, 1.6.1.3), encoded by hmi:soil367_07555 or maq:Maqu_1923 or hmi:soil367_07550.
- Methylitaconate <-> Dimethylmaleic acid in the cytosol. Methylitaconate delta2-delta3-isomerase (EC 5.3.3.6), encoded by dku:Desku_3124.
- ATP + NAD <-> NADP + ADP + H+ in the cytosol. Rxnbwi-19.X (EC 2.7.1.23), encoded by msr:AU15_14885.
- O2 + L-Aspartate -> H2O2 + Iminoaspartate in the cytosol. L-Aspartate Oxidase (EC 1.4.3.16), encoded by mad:HP15_774.
- Iminoaspartate + Glycerone-phosphate -> 2 H2O + Phosphate + H+ + Quinolinate in the cytosol. Quinolinate Synthase (EC 2.5.1.72), encoded by maq:Maqu_1696 or saga:M5M_19155.

Genes: mick:B1A86_00001515, msq:BKP64_08060, adi:B5T_02934, bih:BIP78_1623, msq:BKP64_14325, mhc:MARHY3655, maq:Maqu_1307, hel:HELO_3668, mmin:MMIN_37020, clap:NCTC11466_02685, mbas:ALGA_0196, marj:MARI_19700, mari:ACP86_15130, metd:C0214_00680, ote:Oter_3127, sus:Acid_4799, hmi:soil367_07555, maq:Maqu_1923, hmi:soil367_07550, dku:Desku_3124, maq:Maqu_1696, saga:M5M_19155, msr:AU15_14885, mad:HP15_774, mara:D0851_17075, gdj:Gdia_1083, msr:AU15_14805, lhk:LHK_01269, maq:Maqu_0876, apv:Apar_0977, msr:AU15_00120, aaxa:NCTC10138_01451